A KEGG organism pathway
Organism: Skermanella mucosa (Prokaryotes > Bacteria > Alphaproteobacteria > Skermanella)
Genes are placed on KEGG's reference pathway by orthology. The organism may not use every step.

## Reaction sequence 1 (genes listed for only part of it)
Step 1: Malonyl-[acyl-carrier protein] => Malonyl-[acp] methyl ester. Reaction R09543. No gene is listed for this step.
Step 2: Malonyl-[acp] methyl ester => 3-Ketoglutaryl-[acp] methyl ester. Malonyl-[acp] methyl ester + Malonyl-[acyl-carrier protein] <=> 3-Ketoglutaryl-[acp] methyl ester + CO2 + Acyl-carrier protein (R10115, EC 2.3.1.179). Catalysed by 3-oxoacyl-[acyl-carrier-protein] synthase II: fabF (JL100_007525), JL100_034090, JL100_034120.
Step 3: 3-Ketoglutaryl-[acp] methyl ester => 3-Hydroxyglutaryl-[acp] methyl ester. 3-Ketoglutaryl-[acp] methyl ester + NADPH + H+ <=> 3-Hydroxyglutaryl-[acp] methyl ester + NADP+ (R10116, EC 1.1.1.100). Catalysed by 3-oxoacyl-[acyl-carrier protein] reductase: fabG (JL100_007515), JL100_009085, JL100_010205, JL100_022545, JL100_026190, JL100_027095, JL100_034105, JL100_034640.
Step 4: 3-Hydroxyglutaryl-[acp] methyl ester => Enoylglutaryl-[acp] methyl ester. 3-Hydroxyglutaryl-[acp] methyl ester <=> Enoylglutaryl-[acp] methyl ester + H2O (R10117, EC 4.2.1.59). Catalysed by 3-hydroxyacyl-[acyl-carrier-protein] dehydratase: fabZ (JL100_014470), JL100_034110.
Step 5: Enoylglutaryl-[acp] methyl ester => Glutaryl-[acp] methyl ester. Enoylglutaryl-[acp] methyl ester + NADPH + H+ <=> Glutaryl-[acp] methyl ester + NADP+ (R10118, EC 1.3.1.10). Catalysed by enoyl-[acyl-carrier protein] reductase I: fabI (JL100_009415), fabI (JL100_017485), fabI (JL100_022195), JL100_034100.
Step 6: Glutaryl-[acp] methyl ester => 3-Ketopimeloyl-[acp] methyl ester. Glutaryl-[acp] methyl ester + Malonyl-[acyl-carrier protein] <=> 3-Ketopimeloyl-[acp] methyl ester + CO2 + Acyl-carrier protein (R10119, EC 2.3.1.179). Catalysed by 3-oxoacyl-[acyl-carrier-protein] synthase II: fabF, JL100_034090, JL100_034120.
Step 7: 3-Ketopimeloyl-[acp] methyl ester => 3-Hydroxypimeloyl-[acp] methyl ester. 3-Ketopimeloyl-[acp] methyl ester + NADPH + H+ <=> 3-Hydroxypimeloyl-[acp] methyl ester + NADP+ (R10120, EC 1.1.1.100). Catalysed by 3-oxoacyl-[acyl-carrier protein] reductase: fabG, JL100_009085, JL100_010205, JL100_022545, JL100_026190, JL100_027095, JL100_034105, JL100_034640.
Step 8: 3-Hydroxypimeloyl-[acp] methyl ester => Enoylpimeloyl-[acp] methyl ester. 3-Hydroxypimeloyl-[acp] methyl ester <=> Enoylpimeloyl-[acp] methyl ester + H2O (R10121, EC 4.2.1.59). Catalysed by 3-hydroxyacyl-[acyl-carrier-protein] dehydratase: fabZ, JL100_034110.
Step 9: Enoylpimeloyl-[acp] methyl ester => Pimeloyl-[acyl-carrier protein] methyl ester. Enoylpimeloyl-[acp] methyl ester + NADPH + H+ <=> Pimeloyl-[acyl-carrier protein] methyl ester + NADP+ (R10122, EC 1.3.1.10). Catalysed by enoyl-[acyl-carrier protein] reductase I: fabI, JL100_034100.
Step 10: Pimeloyl-[acyl-carrier protein] methyl ester => Pimeloyl-[acyl-carrier protein]. Reaction R09725. No gene is listed for this step.

## Further reactions
* Biotin => Biotinyl-5'-AMP. ATP + Biotin <=> Diphosphate + Biotinyl-5'-AMP (R01074, EC 6.3.4.15). Catalysed by BirA family transcriptional regulator, biotin operon repressor / biotin---[acetyl-CoA-carboxylase] ligase: JL100_014590.
* Biotinyl-5'-AMP => Holo-[carboxylase]. Biotinyl-5'-AMP + Apo-[carboxylase] <=> AMP + Holo-[carboxylase] (R05145, EC 6.3.4.15). Catalysed by BirA family transcriptional regulator, biotin operon repressor / biotin---[acetyl-CoA-carboxylase] ligase: JL100_014590.

The pathway described above: Biotin metabolism - Skermanella mucosa
KEGG pathway smuc00780
Class: Metabolism > Metabolism of cofactors and vitamins
